DNA replication in Schaalia georgiae F0490

Class: Genetic information processing. Proteins placed by automatic annotation (unreviewed entries).

Member: ribonucleoside-diphosphate reductase (EC 1.17.4.1). Genes: nrdF (HMPREF1317_1403, J0NI47), nrdE (HMPREF1317_0431, J1HE07)
  a 2'-deoxyribonucleoside 5'-diphosphate + [thioredoxin]-disulfide + H2O = a ribonucleoside 5'-diphosphate + [thioredoxin]-dithiol [RHEA:23252]
